One subsystem of EMBL GEMs Dyella jiangningensis SBZ 3 12, a genome-scale metabolic model of Dyella jiangningensis SBZ 3 12: 10 reactions and 14 genes.
The model file names no subsystems; reactions are grouped by the subsystem or pathway that their identifiers have in BiGG, VMH, KEGG or MetaCyc, so a group may be only a fragment of its pathway.

reaction | equation | compartment | EC | gene rule | PMID
Oxoglutarate dehydrogenase (dihydrolipoamide S-succinyltransferase) | CoA + S Succinyldihydrolipoamide => Succinyl-CoA + Dihydrolipoamide | cytosol | 2.3.1.61 | WP_038616942.1 | -
Succinyl-CoA synthetase (ADP-forming) | ATP + CoA + Succinate <=> ADP + Phosphate + Succinyl-CoA | cytosol | 6.2.1.5 | WP_019464615.1 and WP_038621057.1 | -
Fumarase | Fumarate + H2O <=> L-Malate | cytosol | 4.2.1.2 | WP_038615514.1 or WP_038616965.1 | -
Malate dehydrogenase | L-Malate + NAD+ <=> H+ + NADH + Oxaloacetate | cytosol | 1.1.1.37 | WP_038619602.1 | -
Citrate synthase | Acetyl-CoA + H2O + Oxaloacetate => Citrate + CoA + H+ | cytosol | 2.3.3.3 | WP_038614851.1 or WP_038619588.1 | -
Aconitase | Citrate <=> Isocitrate | cytosol | 4.2.1.3 | WP_038617336.1 or WP_038617339.1 | -
Aconitase (half-reaction B, Isocitrate hydro-lyase) | Cis-Aconitate + H2O <=> Isocitrate | cytosol | 4.2.1.3 | WP_038617336.1 or WP_038617339.1 | -
Isocitrate dehydrogenase (NADP) | Isocitrate + NADP+ <=> 2-Oxoglutarate + CO2 + NADPH | cytosol | 1.1.1.42 | WP_038621967.1 | -
2-Oxogluterate dehydrogenase | 2-Oxoglutarate + CoA + NAD+ => CO2 + NADH + Succinyl-CoA | cytosol | 2.3.1.61 | (WP_038616940.1 and WP_038616942.1 and WP_038616944.1) or (WP_038616942.1 and WP_038616944.1 and WP_038621608.1) | -
Aconitase (half-reaction A, Citrate hydro-lyase) | Citrate <=> Cis-Aconitate + H2O | cytosol | 4.2.1.3 | WP_038617336.1 or WP_038617339.1 | -

Subsystem: Citric Acid Cycle